A KEGG organism pathway
Organism: Triplophysa dalaica (Eukaryotes > Animals > Fishes > Cypriniformes) (part 2 of 2)
Projected from a reference pathway through KEGG orthologs, so not all of it need apply to this organism.

[Genes]
  ptpn6 (130432822): tyrosine-protein phosphatase non-receptor type 6 [K05697; EC 3.1.3.48]
  actn4 (130428105): LOW QUALITY PROTEIN: alpha-actinin-4 [K05699]
  130429261: alpha-actinin-4 isoform X1 [K05699]
  actn1 (130431223): alpha-actinin-1 isoform X1 [K05699]
  vcla (130431536): vinculin [K05700]
  vclb (130439245): vinculin [K05700]
  tjp1b (130413796): tight junction protein 1 [K05701]
  tjp1a (130418355): tight junction protein 1 [K05701]
  afdna (130434654): afadin [K05702]
  fynb (130434919): tyrosine-protein kinase fynb isoform X1 [K05703; EC 2.7.10.2]
  fyna (130436957): tyrosine-protein kinase fyna [K05703; EC 2.7.10.2]
  src (130409755): proto-oncogene tyrosine-protein kinase Src isoform X1 [K05704; EC 2.7.10.2]
  zmp:0000001082 (130440388): integrin alpha-D [K05718]
  itgb1a (130413313): LOW QUALITY PROTEIN: integrin beta-1a [K05719]
  130417712: LOW QUALITY PROTEIN: integrin beta-1-A-like [K05719]
  130417766: integrin beta-1-like [K05719]
  ptk2aa (130415882): focal adhesion kinase 1 [K05725; EC 2.7.10.2]
  ptk2ab (130433195): focal adhesion kinase 1 [K05725; EC 2.7.10.2]
  bcar1 (130435456): breast cancer anti-estrogen resistance 1 [K05726]
  csk (130414580): C-terminal Src kinase [K05728; EC 2.7.10.4]
  130435749: C-terminal Src kinase [K05728; EC 2.7.10.4]
  vav3a (130413089): guanine nucleotide exchange factor VAV3 [K05730]
  130419019: p21-activated kinase 3 [K05733; EC 2.7.11.1]
  pak4 (130428856): p21-activated kinase 4 [K05734; EC 2.7.11.1]
  pak6b (130434219): p21-activated kinase 6 [K05735; EC 2.7.11.1]
  130437422: p21-activated kinase 6 [K05735; EC 2.7.11.1]
  pak5 (130434719): p21-activated kinase 5 [K05736; EC 2.7.11.1]
  git1 (130428508): ARF GTPase-activating protein GIT1 isoform X1 [K05737]
  arpc5la (130407200): actin related protein 2\/3 complex, subunit 5-like, a [K05754]
  arpc5a (130417710): actin-related protein 2\/3 complex subunit 5a [K05754]
  arpc5lb (130419129): actin related protein 2\/3 complex, subunit 5-like, b [K05754]
  arpc5b (130433923): actin-related protein 2\/3 complex subunit 5b [K05754]
  arpc4l (130410613): actin related protein 2\/3 complex, subunit 4, like [K05755]
  arpc4 (130424777): actin-related protein 2\/3 complex subunit 4 [K05755]
  arpc3 (130407416): actin-related protein 2\/3 complex subunit 3 [K05756]
  zgc:86896 (130425812): actin-related protein 2\/3 complex subunit 1A-B [K05757]
  arpc1b (130426066): actin-related protein 2\/3 complex subunit 1B [K05757]
  arpc1a (130426214): LOW QUALITY PROTEIN: actin-related protein 2\/3 complex subunit 1A [K05757]
  arpc2 (130427712): actin-related protein 2\/3 complex subunit 2 [K05758]
  pxnb (130406930): paxillin [K05760]
  pxna (130419098): paxillin [K05760]
  msna (130418894): moesin [K05763]
  lyn (130415753): tyrosine-protein kinase Lyn [K05854; EC 2.7.10.2]
  130417987: tyrosine-protein kinase Lyn-like [K05854; EC 2.7.10.2]
  lck (130436550): tyrosine-protein kinase Lck [K05856; EC 2.7.10.2]
  130436032: 1-phosphatidylinositol 4,5-bisphosphate phosphodiesterase gamma-2-like [K05859; EC 3.1.4.11]
  prkci (130417609): atypical protein kinase C iota type [K06069; EC 2.7.11.13]
  nectin1a (130407387): nectin cell adhesion molecule 1a isoform X1 [K06081]
  nectin1b (130435473): nectin cell adhesion molecule 1b isoform X1 [K06081]
  lmo7a (130427197): LIM domain only protein 7 isoform X1 [K06084]
  ssx2ipa (130417211): synovial sarcoma, X breakpoint 2 interacting protein a isoform X1 [K06085]
  130430805: afadin- and alpha-actinin-binding protein-like isoform X1 [K06085]
  si:ch211-286b5.4 (130436260): afadin- and alpha-actinin-binding protein [K06085]
  130432132: sorbin and SH3 domain containing protein 1 [K06086]
  f11r.1 (130419798): F11 receptor, tandem duplicate 1 [K06089]
  pard6b (130409227): partitioning defective 6 homolog beta [K06093]
  pard6gb (130415956): par-6 family cell polarity regulator gamma b [K06093]
  pard6ga (130432555): par-6 family cell polarity regulator gamma a [K06093]
  pard6a (130435633): partitioning defective 6 homolog alpha [K06093]
  si:dkey-92j12.5 (130414447): multiple PDZ domain protein [K06095]
  130432297: multiple PDZ domain protein [K06095]
  130407018: tight junction protein 2 [K06098]
  tjp2a (130411812): tight junction protein 2 [K06098]
  caskb (130425055): calcium\/calmodulin-dependent serine protein kinase b isoform X1 [K06103; EC 2.7.11.1]
  caska (130428007): peripheral plasma membrane protein CASK isoform X1 [K06103; EC 2.7.11.1]
  sptan1 (130407486): spectrin alpha, non-erythrocytic (fodrin) [K06114]
  sptbn1 (130409972): spectrin beta, non-erythrocytic 1/4/5 [K06115]
  sptbn4a (130419620): spectrin beta, non-erythrocytic 1/4/5 [K06115]
  130435766: spectrin beta, non-erythrocytic 1/4/5 [K06115]
  sptbn5 (130437176): spectrin beta, non-erythrocytic 1/4/5 [K06115]
  pdpk1b (130413523): 3-phosphoinositide dependent protein kinase 1b isoform X1 [K06276; EC 2.7.11.1]
  pdpk1a (130426641): 3-phosphoinositide-dependent protein kinase 1a [K06276; EC 2.7.11.1]
  si:ch211-132g1.1 (130409019): T-cell surface antigen CD2 isoform X1 [K06449]
  si:dkey-11f4.20 (130427299): uncharacterized protein si:dkey-11f4.20 isoform X1 [K06449]
  130439476: integrin alpha-M-like isoform X1 [K06461]
  130427933: integrin beta-2-like isoform X1 [K06464]
  itgb2 (130427934): integrin beta-2 [K06464]
  130427970: integrin beta-2-like [K06464]
  si:dkey-1h24.6 (130409985): uncharacterized protein si:dkey-1h24.6 isoform X1 [K06470]
  itga4 (130427239): integrin alpha-4 isoform X1 [K06483]
  itga5 (130409205): integrin alpha-5 [K06484]
  ncam1a (130408486): neural cell adhesion molecule 1a isoform X1 [K06491]
  130413659: neural cell adhesion molecule 2-like isoform X1 [K06491]
  ncam2b (130427736): neural cell adhesion molecule 2 [K06491]
  ncam1b (130428393): neural cell adhesion molecule 1b isoform X1 [K06491]
  itgb3a (130425582): integrin beta-3a [K06493]
  itgb3b (130439166): integrin beta-3b [K06493]
  si:cabz01074946.1 (130409082): T-lymphocyte surface antigen Ly-9 [K06511]
  pvrl2l (130415338): PVR cell adhesion molecule related 2 like isoform X1 [K06531]
  si:ch73-22o12.1 (130432650): poliovirus receptor homolog [K06531]
  l1cama (130409260): neural cell adhesion molecule L1.2 isoform X1 [K06550]
  cd226 (130412985): CD226 antigen isoform X1 [K06567]
  nectin3b (130408091): nectin-3-like protein isoform X1 [K06592]
  si:ch211-222f23.6 (130427710): nectin-3-like protein [K06592]
  nectin3a (130428475): nectin-3-like protein isoform X1 [K06592]
  nectin4b (130418138): nectin-4 isoform X1 [K06593]
  nectin4a (130427615): nectin-4 [K06593]
  abl1 (130420154): abelson tyrosine-protein kinase 1 [K06619; EC 2.7.10.2]
  nrp1a (130413135): neuropilin-1a isoform X1 [K06724]
  130417343: neuropilin-1a-like isoform X1 [K06724]
  jam2a (130410593): junctional adhesion molecule 2A [K06735]
  jam2b (130427105): junctional adhesion molecule 2b [K06735]
  zmp:0000000625 (130418096): LOW QUALITY PROTEIN: cadherin-2 [K06736]
  cdh2 (130434075): cadherin-2 [K06736]
  robo1 (130428334): roundabout homolog 1 [K06753]
  robo2 (130428376): roundabout homolog 2 isoform X1 [K06754]
  robo3 (130411765): roundabout homolog 3 isoform X1 [K06755]
  zgc:77784 (130428703): roundabout homolog 2 isoform X1 [K06755]
  130413818: neuronal cell adhesion molecule-like isoform X1 [K06756]
  nrcama (130420516): neuronal cell adhesion molecule a isoform X1 [K06756]
  nfascb (130408782): neurofascin [K06757]
  nfasca (130410202): neurofascin homolog (chicken) a isoform X1 [K06757]
  cntn1a (130414459): contactin-1a [K06759]
  cntn1b (130421506): contactin 1b [K06759]
  cntn2 (130410204): contactin-2 [K06760]
  dcc (130419212): netrin receptor DCC isoform X1 [K06765]
  mpz (130418524): myelin protein P0 isoform X1 [K06770]
  130428195: myelin-associated glycoprotein-like [K06771]
  mag (130429053): myelin-associated glycoprotein isoform X1 [K06771]
  130429262: receptor-type tyrosine-protein phosphatase delta-like isoform X1 [K06777; EC 3.1.3.48]
  ptprdb (130435761): protein tyrosine phosphatase receptor type Db [K06777; EC 3.1.3.48]
  ptprsb (130417534): receptor-type tyrosine-protein phosphatase S isoform X1 [K06778; EC 3.1.3.48]
  ptprsa (130429812): receptor-type tyrosine-protein phosphatase S isoform X1 [K06778; EC 3.1.3.48]
  cadm3 (130418505): cell adhesion molecule 3 [K06780]
  cadm1a (130407725): cell adhesion molecule 1a isoform X1 [K06781]
  cadm1b (130429285): cell adhesion molecule 1b isoform X1 [K06781]
  cadm2a (130411382): LOW QUALITY PROTEIN: cell adhesion molecule 2a [K06782]
  cadm2b (130428098): cell adhesion molecule 2b isoform X1 [K06782]
  cadm4 (130432796): cell adhesion molecule 4 isoform X1 [K06783]
  robo4 (130411530): roundabout homolog 1 isoform X1 [K06784]
  jam3b (130407909): junctional adhesion molecule 3B [K06785]
  jam3a (130428277): junctional adhesion molecule 3B [K06785]
  igsf5a (130411404): immunoglobulin superfamily member 5 isoform X1 [K06786]
  esama (130411528): endothelial cell adhesion molecule a [K06787]
  esamb (130428958): endothelial cell-selective adhesion molecule [K06787]
  cxadr (130412068): coxsackievirus and adenovirus receptor homolog [K06788]
  vsig8a (130412184): V-set and immunoglobulin domain-containing protein 8a [K06788]
  vsig8b (130439730): V-set and immunoglobulin domain-containing protein 8b [K06788]
  clmpa (130411300): CXADR-like membrane protein [K06789]
  clmpb (130435892): CXADR-like membrane protein [K06789]
  nrp2b (130427497): neuropilin-2b isoform X1 [K06819]
  nrp2a (130433508): neuropilin-2a isoform X1 [K06819]
  plxna1a (130409115): plexin A [K06820]
  plxna2 (130409172): plexin A [K06820]
  plxna4 (130421507): plexin A [K06820]
  plxna1b (130424381): plexin A [K06820]
  plxna3 (130439825): plexin A [K06820]
  slit1b (130429835): slit 1 [K06838]
  slit1a (130432048): slit 1 [K06838]
  slit2 (130408153): slit 2 [K06839]
  ntn2 (130413042): netrin 1 [K06843]
  ntn1b (130425515): netrin 1 [K06843]
  foxo1b (130412150): forkhead box protein O1-B [K07201]
  foxo1a (130428543): forkhead box protein O1-A [K07201]
  ptpn11b (130409159): tyrosine-protein phosphatase non-receptor type 11 [K07293; EC 3.1.3.48]
  ptpn11a (130411660): tyrosine-protein phosphatase non-receptor type 11 [K07293; EC 3.1.3.48]
  lcp2a (130408352): lymphocyte cytosolic protein 2 [K07361]
  lcp2b (130438419): lymphocyte cytosolic protein 2 [K07361]
  nck1b (130413380): NCK adaptor protein 1 [K07365]
  nck1a (130417714): NCK adaptor protein 1 [K07365]
  tuba1c (130408862): tubulin alpha-1C chain [K07374]
  130408994: tubulin alpha-1A chain [K07374]
  130408995: tubulin alpha-1C chain [K07374]
  130420148: tubulin alpha-8 chain-like [K07374]
  130424312: tubulin alpha chain-like [K07374]
  130424321: tubulin alpha-1A chain-like [K07374]
  tuba8l3 (130427470): tubulin, alpha 8 like 3 [K07374]
  130427476: tubulin alpha chain-like [K07374]
  130427545: tubulin alpha-8 chain-like [K07374]
  tuba8l2 (130438853): tubulin, alpha 8 like 2 [K07374]
  tuba5 (130440167): tubulin alpha 5 [K07374]
  tubb6 (130413620): tubulin, beta 6 class V [K07375]
  tubb2 (130417223): tubulin beta-2A chain [K07375]
  130418902: tubulin beta chain isoform X1 [K07375]
  tubb4ba (130418937): beta-tubulin family protein [K07375]
  tubb1 (130424387): tubulin beta-1 chain isoform X1 [K07375]
  tubb4bl (130425669): tubulin beta-4B chain [K07375]
  tubb5 (130433179): tubulin beta-5 chain [K07375]
  zgc:65894 (130435334): tubulin beta-4B chain [K07375]
  tubb4bb (130437671): tubulin beta-4b chain [K07375]
  tubb2b (130439768): tubulin beta-2b chain [K07375]
  nlgn4xa (130410128): neuroligin 4 X-linked a isoform X1 [K07378]
  nlgn1 (130410690): neuroligin-1 isoform X1 [K07378]
  nlgn2b (130411895): neuroligin-2b [K07378]
  nlgn3b (130419788): neuroligin-3b [K07378]
  nlgn2a (130420124): neuroligin-2a isoform X1 [K07378]
  nlgn4xb (130427282): neuroligin 4 X-linked b [K07378]
  nlgn3a (130437667): neuroligin-3a isoform X1 [K07378]
  cntnap1 (130426725): contactin associated protein 1 [K07379]
  cntnap2a (130412845): contactin associated protein-like 2 [K07380]
  130413555: contactin associated protein-like 2 [K07380]
  cntnap2b (130417661): contactin associated protein-like 2 [K07380]
  unc5da (130408503): unc-5 netrin receptor Da isoform X1 [K07521]
  unc5cb (130411558): netrin receptor UNC5C isoform X1 [K07521]
  unc5ca (130419630): netrin receptor UNC5C isoform X1 [K07521]
  unc5db (130419661): netrin receptor UNC5D isoform X1 [K07521]
  unc5b (130432021): netrin receptor UNC5B isoform X1 [K07521]
  unc5a (130438384): netrin receptor UNC5A isoform X1 [K07521]
  lrrc4ca (130414608): leucine rich repeat containing 4C, genome duplicate a [K07523]
  lrrc4cb (130420179): leucine-rich repeat-containing protein 4C [K07523]
  arhgap4b (130409811): SLIT-ROBO Rho GTPase-activating protein 3 isoform X1 [K07526]
  srgap2 (130410601): SLIT-ROBO Rho GTPase-activating protein 2 isoform X1 [K07526]
  srgap1b (130421089): SLIT-ROBO Rho GTPase-activating protein 1b [K07526]
  srgap3 (130424552): SLIT-ROBO Rho GTPase-activating protein 3 isoform X1 [K07526]
  srgap1a (130435302): SLIT-ROBO Rho GTPase-activating protein 1 isoform X1 [K07526]
  rap1b (130420368): ras-related protein Rap-1b [K07836]
  arf6a (130434086): ADP-ribosylation factor 6a [K07941]
  arf6b (130436937): ADP-ribosylation factor 6b [K07941]
  si:ch73-264p11.1 (130413567): SH2 domain-containing protein 1B [K07989]
  sh2d1aa (130419854): SH2 domain-containing protein 1A [K07990]
  sh2d1ab (130437709): SH2 domain-containing protein 1A [K07990]
  ezrb (130434331): ezrin [K08007]
  ezra (130437307): ezrin [K08007]
  rapgef2a (130436675): rap guanine nucleotide exchange factor 2 isoform X1 [K08018]
  rapgef2b (130437668): rap guanine nucleotide exchange factor 2 isoform X1 [K08018]
  130407702: Rap guanine nucleotide exchange factor 6 [K08020]
  ptprz1a (130413822): receptor-type tyrosine-protein phosphatase zeta [K08114; EC 3.1.3.48]
  130420894: receptor-type tyrosine-protein phosphatase zeta [K08114; EC 3.1.3.48]
  trioa (130415261): LOW QUALITY PROTEIN: triple functional domain protein [K08810; EC 2.7.11.1]
  triob (130432332): LOW QUALITY PROTEIN: triple functional domain protein [K08810; EC 2.7.11.1]
  ank2b (130407426): ankyrin-2 [K09255]
  ank2a (130410559): ankyrin-2 [K09255]
  ank3a (130436589): ankyrin-3 [K09259]
  ank3b (130438668): ankyrin-3 [K09259]
  myh10 (130424226): myosin heavy chain 9/10/11/14 [K10352]
  myh9a (130424286): myosin heavy chain 9/10/11/14 [K10352]
  myh11a (130424692): myosin heavy chain 9/10/11/14 [K10352]
  myh9b (130425901): myosin heavy chain 9/10/11/14 [K10352]
  dynll1 (130407066): dynein light chain LC8-type [K10418]
  dynll2b (130407648): dynein light chain LC8-type [K10418]
  dynll2a (130428545): dynein light chain LC8-type [K10418]
  map2 (130427165): microtubule-associated protein 2 [K10430]
  zgc:153867 (130409156): myosin light chain 6 [K12751]
  myl6 (130424930): myosin light chain 6 [K12751]
  myl9a (130409331): myosin regulatory light chain 9 [K12755]
  myl9b (130424426): myosin regulatory light chain 9 [K12755]
  myl12.2 (130418070): myosin regulatory light chain 12 [K12757]
  myl12.1 (130427159): myosin regulatory light chain 12 [K12757]
  cd2ap (130434570): LOW QUALITY PROTEIN: CD2-associated protein [K13738]
  rims1b (130432093): regulating synaptic membrane exocytosis protein 1 isoform X1 [K15291]
  erc1a (130414676): ELKS\/Rab6-interacting\/CAST family member 1a isoform X1 [K16072]
  erc1b (130420972): ELKS\/Rab6-interacting\/CAST family member 1 isoform X1 [K16072]
  lrfn5b (130434036): leucine-rich repeat and fibronectin type-III domain-containing protein 5 [K16358]
  lrfn5a (130436861): leucine-rich repeat and fibronectin type-III domain-containing protein 5 [K16358]
  lrrc4bb (130413039): leucine-rich repeat-containing protein 4B isoform X1 [K16360]
  lrrc4ba (130426135): leucine-rich repeat-containing protein 4B [K16360]
  130411636: cytotoxic and regulatory T-cell molecule [K16361]
  gldn (130435201): gliomedin [K16364]
  iqgap1 (130421011): Ras GTPase-activating-like protein IQGAP1 [K16848]
  zgc:101810 (130409247): actin-related protein 2-B [K17260]
  actr2b (130432119): actin-related protein 2-B [K17260]
  actr2a (130439078): actin-related protein 2-A [K17260]
  mbpa (130415779): myelin basic protein [K17269]
  mbpb (130432665): myelin basic protein [K17269]
  prkcq (130420528): novel protein kinase C theta type [K18052; EC 2.7.11.13]
  nphs2 (130429341): podocin [K18268]
  actr3b (130412875): LOW QUALITY PROTEIN: actin-related protein 3B [K18584]
  actr3 (130427929): actin-related protein 3 [K18584]
  pmp22a (130426170): peripheral myelin protein 22 [K19289]
  pmp22b (130439015): peripheral myelin protein 22 [K19289]
  prkcbb (130425692): protein kinase C beta type isoform X1 [K19662; EC 2.7.11.13]
  prkcba (130439103): protein kinase C, beta a [K19662; EC 2.7.11.13]
  prkcg (130433482): LOW QUALITY PROTEIN: protein kinase C gamma type [K19663; EC 2.7.11.13]
  mtss2b (130420336): protein MTSS 2 isoform X1 [K20128]
  mtss1 (130424584): protein MTSS 1 isoform X1 [K20128]
  130433612: protein MTSS 1-like isoform X1 [K20128]
  mtss1la (130435325): MTSS I-BAR domain containing 2a isoform X1 [K20128]
  dok2 (130439729): docking protein 2 [K20234]
  grip1 (130420616): glutamate receptor-interacting protein 1 isoform X1 [K20251]
  grip2b (130430108): glutamate receptor-interacting protein 2 isoform X1 [K20251]
  grip2a (130440236): LOW QUALITY PROTEIN: glutamate receptor-interacting protein 2a [K20251]
  si:dkeyp-9d4.3 (130413569): caskin-1 isoform X1 [K21952]
  caskin1 (130425551): LOW QUALITY PROTEIN: caskin-1 [K21952]
  130425563: caskin-2 isoform X1 [K21952]
  caskin2a (130439338): caskin-2 isoform X1 [K21952]
  wasla (130414209): WASP like actin nucleation promoting factor a isoform X1 [K23612]
  waslb (130421201): WASP like actin nucleation promoting factor b isoform X1 [K23612]
  130421492: actin nucleation-promoting factor WASL-like [K23612]
  sptbn2 (130419165): spectrin beta, non-erythrocytic 2 [K23932]
  si:dkey-178k16.1 (130409107): band 4.1-like protein 1/2/3 [K23961]
  130410588: band 4.1-like protein 1/2/3 [K23961]
  epb41l3a (130413399): band 4.1-like protein 1/2/3 [K23961]
  epb41l3b (130417536): band 4.1-like protein 1/2/3 [K23961]
  epb41l2 (130434113): band 4.1-like protein 1/2/3 [K23961]
  mpp3a (130426815): MAGUK p55 subfamily member 3 [K24049]
  mpp3b (130439240): MAGUK p55 subfamily member 3 [K24049]
  nphs1 (130429251): nephrin [K24496]
  130413795: SLIT and NTRK-like protein 1 [K25832]
  slitrk2 (130438014): SLIT and NTRK-like protein 2 [K25833]
  slitrk3b (130417988): SLIT and NTRK-like protein 3 [K25834]
  slitrk3a (130436045): SLIT and NTRK-like protein 3 [K25834]
  slitrk5b (130428026): SLIT and NTRK-like protein 5 [K25836]
  slitrk5 (130432844): SLIT and NTRK-like protein 5 [K25836]
  slitrk6 (130433540): SLIT and NTRK-like protein 6 [K25837]
  kirrel3a (130412296): kin of IRRE-like protein 3 isoform X1 [K25874]
  kirrel1b (130418490): kin of IRRE-like protein 1b isoform X1 [K25874]
  kirrel1a (130422218): kin of IRRE-like protein 1a isoform X1 [K25874]
  kirrel2 (130428943): kirre like nephrin family adhesion molecule 3, like [K25874]
  kirrel3b (130435915): kin of IRRE-like protein 3 isoform X1 [K25874]
  ppfia4 (130410187): liprin-alpha-4 isoform X1 [K26226]
  ppfia2 (130421496): liprin-alpha-2 isoform X1 [K26226]
  ppfia3 (130426286): liprin-alpha-3 isoform X1 [K26226]
  ppfia1 (130435800): liprin-alpha-1 isoform X1 [K26226]
  pals2b (130415526): MAGUK p55 subfamily member 6 [K28619]
  pals2a (130433240): MAGUK p55 subfamily member 6 [K28619]

Name of this pathway: IgSF CAM signaling - Triplophysa dalaica
KEGG pathway tdw04517
